L-ascorbate degradation V

Organism: Musa balbisiana
Source: MbalbisianaCyc enzyme list, placed on PMN pathways by enzyme name (computationally predicted pathway/genome database)

Steps:
1. 2 L-ascorbate + hydrogen peroxide => L-ascorbate + dehydroascorbate + 2 H2O (EC 1.11.1.11; RXN-12440; spontaneous)
   enzyme: L-ascorbate peroxidase, encoded by ITC1587_BCHR5_G13756, ITC1587_BCHR2_G04774, ITC1587_BCHR10_G30327, ITC1587_BCHR10_G31254, ITC1587_BCHR7_G19990, ITC1587_BCHR7_G20564, ITC1587_BCHR6_G17484, ITC1587_BCHR11_G32954, ITC1587_BCHR6_G18187, ITC1587_BCHR7_G19207, ITC1587_BCHR1_G00680, ITC1587_BCHR5_G12312
2. dehydroascorbate + H2O + H+ => dehydroascorbate (bicyclic form) (RXN-12862; spontaneous)
3. dehydroascorbate (bicyclic form) => 2,3-didehydro-L-gulonate + H+ (RXN-12861; spontaneous)
   follows step 1
4. 2,3-didehydro-L-gulonate => 2-carboxy-L-xylonolactone (RXN-12870; spontaneous)
5. 2-carboxy-L-xylonolactone + H2O => 2-carboxy-L-threo-pentonate + H+ (RXN-12871; spontaneous)

Genes (12): ITC1587_BCHR5_G13756, ITC1587_BCHR2_G04774, ITC1587_BCHR10_G30327, ITC1587_BCHR10_G31254, ITC1587_BCHR7_G19990, ITC1587_BCHR7_G20564, ITC1587_BCHR6_G17484, ITC1587_BCHR11_G32954, ITC1587_BCHR6_G18187, ITC1587_BCHR7_G19207, ITC1587_BCHR1_G00680, ITC1587_BCHR5_G12312

Identifier: PWY-6959
Pathway class: L-Ascorbate Degradation
Evidence in the reference record: computational

Summary (from the reference record of this pathway):
Summary from MetaCyc:

General Background

L-ascorbate, also known as vitamin C, fulfils multiple essential roles in both plants and animals. Being a strong reducing agent, it functions as an antioxidant and a redox buffer. It is also a cofactor for several enzymes, which are involved in many important pathways, including collagen hydroxylation, carnitine biosynthesis, norepinephrine biosynthesis, and hormone and tyrosine metabolism. In plants L-ascorbate is also implicated in defense against pathogens and in control of plant growth and development. A significant proportion of a plant’s ascorbate is found in the apoplast (the aqueous solution permeating the cell walls) [PMID 15608627].

Under aerobic conditions L-ascorbate is oxidized in cells to dehydroascorbate (via the radical monodehydroascorbate radical), which can be recycled back to ascorbate by the ascorbate glutathione cycle. However, once formed, dehydroascorbate can be further broken down in vivo by irreversible reactions, escaping the ascorbate glutathione cycle.

Several pathways for the irreversible catabolism of ascorbate have been described. Facultatively aerobic bacteria such as Escherichia coli and Klebsiella pneumoniae degrade L-ascorbate by different pathways under aerobic and anaerobic conditions (see L-ascorbate degradation II (bacterial, aerobic) and L-ascorbate degradation I (bacterial, anaerobic)). The anaerobic pathway begins with phosphorylation of ascorbate (mediated by a PTS-type transporter), while the aerobic pathway proceeds via 2,3-didehydro-L-gulonate. Both pathways produce D-xylulose 5-phosphate, a centeral metabolite that is fed into the pentose phosphate pathway [PMID 18708499].

Plants from the Vitaceae family (e.g. grapes) metabolize ascorbate to L-tartrate via the intermediates 2-keto-L-gulonate and L-idonate (see pathway L-ascorbate degradation IV). The tartrate skeleton is derived from carbons 1-4 of L-ascorbate, indicating a cleavage between carbons 4 and 5 [PMID 16567629]. 

The geraniaceous plant Pelargonium crispum metabolizes ascorbate to L-tartrate and oxalate via a different pathway, with L-threonate, rather than L-idonate, as an intermediate (see pathway L-ascorbate degradation III). In this case the tartrate skeleton is derived from carbons 3-6 of L-ascorbate, indicating a cleavage between carbons 2 and 3 [PMID 15862089]. Grapes are also known to accumulate oxalate, and thus may be using both pathways to generate tartrate.

About This Pathway

2,3-didehydro-L-gulonate (DKG) is a well established degradation product of dehydroascorbate (DHA), although the pathway(s) it is involved in are not well characterized. A study of ascorbate degradation by human lens homogenates found that under non-oxidative conditions DHA was hydrolyzed to DKG, which was subsequently converted to oxalate and L-erythrulose [PMID 10727845]. These findings contradicted an earlier study of L-ascorbate degradation into oxalate in several plants, which found that DKG was a very poor substrate for oxalate production (although it is possible that the pathways differ among plants and animals) [PMID 16659288].

This pathway describes the findings of a careful study that evaluated the different chemical reactions involved in DHA catabolism in the plant apoplast [PMID 21846329]. The study determined that DHA is a branch point in ascorbate catabolism - under oxidative conditions it is oxidized to oxalate and its esters (see L-ascorbate degradation III), while under non-oxidative conditions it is hydrolyzed to DKG. The oxidation:hydrolysis ratio is determined by the concentration of reactive oxygen species. 

Under non-enzymatic, non-oxidative conditions, DKG was formed slowly and converted to 2-carboxy-L-xylonolactone, which was reversibly de-lactonized to 2-carboxy-L-threo-pentonate [PMID 21846329]. There was little evidence for enzyme activity in the catabolism of DKG. The presence of either L-ascorbate or hydrogen peroxide supressed the formation of 2-carboxy-L-xylonolactone, suggesting that DKG was diverted under these conditions to competing oxidative pathways.

The fact that the pathway proceeds non-enzymatically suggests that it may occur in the apoplast of most, if not all plants.
